A KEGG organism pathway
Organism: Xiphophorus maculatus (southern platyfish) (Eukaryotes > Animals > Fishes > other Teleostei)
Projected from a reference pathway through KEGG orthologs, so not all of it need apply to this organism.

Reaction sequence 1:
1) D-Fructose 6-phosphate => D-Glucosamine 6-phosphate. L-Glutamine + D-Fructose 6-phosphate <=> L-Glutamate + D-Glucosamine 6-phosphate (R00768, EC 2.6.1.16). Catalysed by glutamine---fructose-6-phosphate transaminase (isomerizing): 102231329, gfpt2 (102236979).
2) D-Glucosamine 6-phosphate => N-Acetyl-D-glucosamine 6-phosphate. Acetyl-CoA + D-Glucosamine 6-phosphate <=> CoA + N-Acetyl-D-glucosamine 6-phosphate (R02058, EC 2.3.1.4). Catalysed by glucosamine-phosphate N-acetyltransferase: gnpnat1 (102218763).
3) N-Acetyl-D-glucosamine 6-phosphate <=> N-Acetyl-alpha-D-glucosamine 1-phosphate (R08193, EC 5.4.2.3). Catalysed by phosphoacetylglucosamine mutase: pgm3 (102218892).
4) N-Acetyl-alpha-D-glucosamine 1-phosphate => UDP-N-acetyl-alpha-D-glucosamine. UTP + N-Acetyl-alpha-D-glucosamine 1-phosphate <=> Diphosphate + UDP-N-acetyl-alpha-D-glucosamine (R00416, EC 2.7.7.23). Catalysed by UDP-N-acetylglucosamine/UDP-N-acetylgalactosamine diphosphorylase: uap1 (102217070), uap1l1 (102217567).

Reaction sequence 2:
1) alpha-D-Glucose => alpha-D-Glucose 6-phosphate. ATP + alpha-D-Glucose <=> ADP + alpha-D-Glucose 6-phosphate (R01786, EC 2.7.1.1, 2.7.1.2). Catalysed by hexokinase: hk2 (102226750), 102228980, 102232392, 102222010, 102227832; glucokinase: gck (102229323).
2) alpha-D-Glucose 6-phosphate <=> D-Glucose 1-phosphate. D-Glucose 1-phosphate <=> alpha-D-Glucose 6-phosphate (R00959, EC 5.4.2.2). Catalysed by phosphoglucomutase: pgm1 (102225281), 102226091; phosphoglucomutase / phosphopentomutase: pgm2 (102218458).
3) D-Glucose 1-phosphate <=> UDP-glucose. UTP + D-Glucose 1-phosphate <=> Diphosphate + UDP-glucose (R00289, EC 2.7.7.9). Catalysed by UTP--glucose-1-phosphate uridylyltransferase: ugp2b (102229508), 102234677.

Reaction sequence 3:
1) D-Mannose => D-Mannose 6-phosphate. ATP + D-Mannose <=> ADP + D-Mannose 6-phosphate (R01326, EC 2.7.1.1). Catalysed by hexokinase: hk2, 102228980, 102232392, 102222010, 102227832.
2) D-Mannose 6-phosphate <=> D-Mannose 1-phosphate (R01818, EC 5.4.2.8). Catalysed by phosphomannomutase: pmm1 (102236961), pmm2 (102227824).
3) D-Mannose 1-phosphate <=> GDP-mannose. GTP + D-Mannose 1-phosphate <=> Diphosphate + GDP-mannose (R00885, EC 2.7.7.13). Catalysed by mannose-1-phosphate guanylyltransferase: gmppaa (102238063), gmppb (102231020).

Reaction sequence 4:
1) alpha-D-Galactose => alpha-D-Galactose 1-phosphate. ATP + alpha-D-Galactose <=> ADP + alpha-D-Galactose 1-phosphate (R01092, EC 2.7.1.6). Catalysed by galactokinase: galk1 (102225949).
2) alpha-D-Galactose 1-phosphate <=> UDP-alpha-D-galactose. UDP-glucose + alpha-D-Galactose 1-phosphate <=> D-Glucose 1-phosphate + UDP-alpha-D-galactose (R00955, EC 2.7.7.12). Catalysed by UDPglucose--hexose-1-phosphate uridylyltransferase: galt (102238214).

Reaction sequence 5:
1) L-Fucose => L-Fucose 1-phosphate. ATP + L-Fucose <=> ADP + L-Fucose 1-phosphate (R03161, EC 2.7.1.52). Catalysed by fucokinase: fcsk (102237071).
2) L-Fucose 1-phosphate <=> GDP-L-fucose. GTP + L-Fucose 1-phosphate <=> Diphosphate + GDP-L-fucose (R01951, EC 2.7.7.30). Catalysed by fucose-1-phosphate guanylyltransferase: fpgt (102216987).

Reaction sequence 6 (genes listed for only part of it):
1) UDP-glucose => UDP-glucuronate. UDP-glucose + H2O + 2 NAD+ <=> UDP-glucuronate + 2 NADH + 2 H+ (R00286, EC 1.1.1.22). Catalysed by UDPglucose 6-dehydrogenase: ugdh (102236596).
2) UDP-glucuronate => UDP-D-xylose. UDP-glucuronate <=> UDP-D-xylose + CO2 (R01384, EC 4.1.1.35). Catalysed by UDP-glucuronate decarboxylase: uxs1 (102229220).
3) UDP-D-xylose <=> UDP-L-arabinose. Reaction R01473. No gene is listed for this step.

Further reactions:
* N-Acetyl-alpha-D-galactosamine 1-phosphate <=> UDP-N-acetyl-D-galactosamine. UTP + N-Acetyl-alpha-D-galactosamine 1-phosphate <=> Diphosphate + UDP-N-acetyl-D-galactosamine (R10183, EC 2.7.7.83). Catalysed by UDP-N-acetylglucosamine/UDP-N-acetylgalactosamine diphosphorylase: uap1, uap1l1.
* N-Acetyl-D-glucosamine => N-Acetyl-D-glucosamine 6-phosphate. ATP + N-Acetyl-D-glucosamine <=> ADP + N-Acetyl-D-glucosamine 6-phosphate (R01201, EC 2.7.1.59). Catalysed by N-acetylglucosamine kinase: nagk (102235554).
* D-Fructose 6-phosphate <=> D-Mannose 6-phosphate. D-Mannose 6-phosphate <=> D-Fructose 6-phosphate (R00772, EC 5.3.1.8). Catalysed by mannose-6-phosphate isomerase: mpi (102222966).
* UDP-glucose <=> UDP-alpha-D-galactose (R00291, EC 5.1.3.2). Catalysed by UDP-glucose 4-epimerase: gale (102226642).
* D-Glucuronate => D-Glucuronate 1-phosphate. ATP + D-Glucuronate <=> ADP + D-Glucuronate 1-phosphate (R01476, EC 2.7.1.43). Catalysed by glucuronokinase: gkup (102226546).
* D-Glucosamine 6-phosphate => D-Fructose 6-phosphate. D-Glucosamine 6-phosphate + H2O <=> D-Fructose 6-phosphate + Ammonia (R00765, EC 3.5.99.6). Catalysed by glucosamine-6-phosphate deaminase: gnpda1 (102220922), gnpda2 (102230524).
* UDP-N-acetyl-alpha-D-glucosamine => Chitin. UDP-N-acetyl-alpha-D-glucosamine + Chitin <=> UDP + Chitin (R02335, EC 2.4.1.16). Catalysed by chitin synthase: chs1 (102216714), 102222640, 102223149, 102222895.
* Chitin => N-Acetyl-D-glucosamine. Chitin + H2O <=> N-Acetyl-D-glucosamine + Chitin (R01206, EC 3.2.1.14). Catalysed by chitinase: chia.1 (111605809), 102216741, 102225448, 102222329, 102223025.
* N-Acetyl-D-glucosamine <=> N-Acetyl-D-mannosamine (R01207, EC 5.1.3.8). Catalysed by N-acylglucosamine 2-epimerase: renbp (102221319).
* N-Acetyl-D-mannosamine => N-Acetyl-D-mannosamine 6-phosphate. ATP + N-Acetyl-D-mannosamine <=> ADP + N-Acetyl-D-mannosamine 6-phosphate (R02705, EC 2.7.1.60). Catalysed by bifunctional UDP-N-acetylglucosamine 2-epimerase / N-acetylmannosamine kinase: gne (102234197).
* N-Acetyl-D-glucosamine 6-phosphate => D-Glucosamine 6-phosphate. N-Acetyl-D-glucosamine 6-phosphate + H2O <=> D-Glucosamine 6-phosphate + Acetate (R02059, EC 3.5.1.25). Catalysed by N-acetylglucosamine-6-phosphate deacetylase: amdhd2 (102233306).
* D-Glucosamine => D-Glucosamine 6-phosphate. ATP + D-Glucosamine <=> ADP + D-Glucosamine 6-phosphate (R01961, EC 2.7.1.1). Catalysed by hexokinase: hk2, 102228980, 102232392, 102222010, 102227832.
* Chitin => Chitobiose. Chitin + H2O <=> Chitobiose + Chitin (R02334, EC 3.2.1.14). Catalysed by chitinase: chia.1, 102216741, 102225448, 102222329, 102223025.
* Chitobiose => N-Acetyl-D-glucosamine. Chitobiose + H2O <=> 2 N-Acetyl-D-glucosamine (R00022, EC 3.2.1.52). Catalysed by hexosaminidase: hexa (102229320), hexb (102227135).
* alpha-D-Glucose 6-phosphate <=> beta-D-Fructose 6-phosphate (R02740, EC 5.3.1.9). Catalysed by glucose-6-phosphate isomerase: gpib (102231298), gpia (102237407).
* alpha-D-Glucose 6-phosphate <=> D-Fructose 6-phosphate (R13199, EC 5.3.1.9). Catalysed by glucose-6-phosphate isomerase: gpib, gpia.
* GDP-L-fucose <=> GDP-4-dehydro-6-deoxy-D-mannose. GDP-L-fucose + NADP+ <=> GDP-4-dehydro-6-deoxy-D-mannose + NADPH + H+ (R05692, EC 1.1.1.271). Catalysed by GDP-L-fucose synthase: tsta3 (102224235).
* D-Fructose => D-Fructose 6-phosphate. ATP + D-Fructose <=> ADP + D-Fructose 6-phosphate (R00760, EC 2.7.1.1). Catalysed by hexokinase: hk2, 102228980, 102232392, 102222010, 102227832.
* N-Acetyl-D-galactosamine => N-Acetyl-alpha-D-galactosamine 1-phosphate. N-Acetyl-D-galactosamine + ATP <=> N-Acetyl-alpha-D-galactosamine 1-phosphate + ADP (R08967, EC 2.7.1.157). Catalysed by N-acetylgalactosamine kinase: galk2 (102218065).

Other genes on the map:
* nansa (102234709): sialic acid synthase [K05304; EC 2.5.1.56, 2.5.1.57, 2.5.1.132]
* nanp (102222058): N-acylneuraminate-9-phosphatase [K01097; EC 3.1.3.29]
* npl (102236721): N-acetylneuraminate lyase isoform X1 [K01639; EC 4.1.3.3]
* 102216980: N-acylneuraminate cytidylyltransferase-like isoform X1 [K21749; EC 2.7.7.43, 2.7.7.92]
* 111610925: N-acylneuraminate cytidylyltransferase-like [K21749; EC 2.7.7.43, 2.7.7.92]
* 111610926: N-acylneuraminate cytidylyltransferase-like isoform X1 [K21749; EC 2.7.7.43, 2.7.7.92]
* 102216878: N-acylneuraminate cytidylyltransferase-like [K21749; EC 2.7.7.43, 2.7.7.92]
* cmah (102224063): cytidine monophosphate-N-acetylneuraminic acid hydroxylase-like isoform X1 [K08080; EC 1.14.18.2]
* 102230600: cytidine monophosphate-N-acetylneuraminic acid hydroxylase-like [K08080; EC 1.14.18.2]
* 102231992: cytochrome b5 reductase 4 [K00326; EC 1.6.2.2]
* 102216731: NADH-cytochrome b5 reductase 2-like [K00326; EC 1.6.2.2]
* 102235298: NADH-cytochrome b5 reductase 3-like [K00326; EC 1.6.2.2]
* gmds (102224742): GDP-mannose 4,6 dehydratase [K01711; EC 4.2.1.47]

Compounds on the reference map, across all species:
UDP-glucose; D-Glucose; UDP-N-acetyl-alpha-D-glucosamine; UDP-alpha-D-galactose; D-Fructose 6-phosphate; D-Fructose; GDP-mannose; D-Glucose 1-phosphate; CMP-N-acetylneuraminate; N-Acetyl-D-glucosamine; D-Mannose; UDP-glucuronate; D-Xylose; UDP-D-xylose; D-Glucuronate; UDP-N-acetyl-D-galactosamine; D-Arabinose; L-Arabinose; alpha-D-Glucose; N-Acetylneuraminate; D-Mannose 6-phosphate; GDP-L-fucose; D-Glucosamine; D-Galacturonate; D-Glucosamine 6-phosphate; N-Acetyl-D-glucosamine 6-phosphate; GDP-glucose; alpha-D-Galactose 1-phosphate; Chitin; ADP-glucose; CDP-glucose; UDP-D-galacturonate; D-Mannose 1-phosphate; N-Acetyl-D-mannosamine; alpha-D-Glucose 6-phosphate; Pectin; Chitosan; UDP-L-arabinose; GDP-D-mannuronate; alpha-D-Galactose; Ferricytochrome b5; Ferrocytochrome b5; L-Fucose; UDP-N-acetylmuramate; N-Acetyl-D-galactosamine; UDP-N-acetyl-D-mannosamine; CDP-4-dehydro-6-deoxy-D-glucose; GDP-4-dehydro-6-deoxy-D-mannose; UDP-apiose; Chitobiose; CDP-abequose; UDP-L-rhamnose; GDP-L-galactose; 1,4-beta-D-Xylan; Arabinan; N-Acetylmuramate; GDP-6-deoxy-D-talose; L-Fucose 1-phosphate; GDP-6-deoxy-D-mannose; N-Glycoloyl-neuraminate; CDP-3,6-dideoxy-D-glucose; CDP-3,6-dideoxy-D-mannose; CMP-N-glycoloylneuraminate; UDP-alpha-D-galactofuranose; beta-L-Arabinose 1-phosphate; 1-Phospho-alpha-D-galacturonate; UDP-4-dehydro-6-deoxy-D-glucose; N-Acetyl-D-mannosamine 6-phosphate; CDP-4-dehydro-3,6-dideoxy-D-glucose; N-Acetyl-alpha-D-glucosamine 1-phosphate; UDP-N-acetyl-2-amino-2-deoxy-D-glucuronate; UDP-2-acetamido-4-dehydro-2,6-dideoxyglucose; UDP-2-acetamido-4-amino-2,4,6-trideoxy-alpha-D-glucose; UDP-N-acetyl-3-(1-carboxyvinyl)-D-glucosamine; D-Glucuronate 1-phosphate; D-Glucosaminide; alpha-D-Glucosamine 1-phosphate; UDP-N-acetyl-D-mannosaminouronate; N-Acetylneuraminate 9-phosphate; D-Galactosamine 6-phosphate; UDP-6-sulfoquinovose; UDP-N-acetyl-D-galactosaminuronic acid; GDP-L-gulose; UDP-L-Ara4N; UDP-L-Ara4FN; UDP-L-Ara4O; Undecaprenyl phosphate alpha-L-Ara4FN; Undecaprenyl phosphate alpha-L-Ara4N; alpha-D-Arabinopyranose 1-phosphate; N-Acetylmuramic acid 6-phosphate; GDP-D-arabinopyranose; CDP-4-dehydro-3,6-dideoxy-D-glucose epimer; CDP-ascarylose; UDP-4-keto-rhamnose; N-Acetyl-alpha-D-galactosamine 1-phosphate; UDP-L-arabinofuranose; UDP-2,3-diacetamido-2,3-dideoxy-alpha-D-glucuronate; UDP-2,3-diacetamido-2,3-dideoxy-alpha-D-mannuronate; 1,6-Anhydro-N-acetyl-beta-muramate; UDP-2-acetamido-2,6-dideoxy-beta-L-arabino-hexos-4-ulose; UDP-4-amino-4,6-dideoxy-N-acetyl-beta-L-altrosamine; UDP-2,4-bis(acetamido)-2,4,6-trideoxy-beta-L-altropyranose; 2,4-Bis(acetamido)-2,4,6-trideoxy-beta-L-altropyranose; Pseudaminic acid; CMP-pseudaminic acid; UDP-N,N'-diacetylbacillosamine; UDP-2-acetamido-3-amino-2,3-dideoxy-alpha-D-glucuronate; UDP-2-acetamido-2-deoxy-alpha-D-ribo-hex-3-uluronate; N,N'-Diacetyllegionaminate; CMP-N,N'-diacetyllegionaminate; 2,4-Diacetamido-2,4,6-trideoxy-D-mannopyranose; GDP-4-amino-4,6-dideoxy-alpha-D-mannose; GDP-4-acetamido-4,6-dideoxy-alpha-D-mannose; 3-Deoxy-D-glycero-D-galacto-non-2-ulopyranosonate; N-Acetylmuramic acid alpha-1-phosphate; 3-Deoxy-D-glycero-D-galacto-non-2-ulopyranosonate 9-phosphate; CMP-3-deoxy-D-glycero-D-galacto-non-2-ulopyranosonate; alpha-D-Galactosamine 1-phosphate

Name of this pathway: Amino sugar and nucleotide sugar metabolism - Xiphophorus maculatus (southern platyfish)
KEGG pathway xma00520
Class: Metabolism > Carbohydrate metabolism

Modules complete in this genome:
* UDP-Glc biosynthesis, Glc => UDP-Glc (M00549)
* UDP-Gal biosynthesis, Gal => UDP-Gal (M00554)
* UDP-GlcNAc biosynthesis, eukaryotes, Fru-6P => UDP-GlcNAc (M00892)
* UDP-GlcNAc biosynthesis, GlcNAc => UDP-GlcNAc (M01003)
* GDP-Man biosynthesis, Man => GDP-Man (M01015)
* GDP-L-Fuc biosynthesis, L-Fuc => GDP-L-Fuc (M01001)
* GDP-Man biosynthesis, Fru-6P => GDP-Man (M01000)

Related pathways:
* Glycolysis / Gluconeogenesis; Pentose and glucuronate interconversions; Fructose and mannose metabolism; Galactose metabolism; Ascorbate and aldarate metabolism; Starch and sucrose metabolism; N-Glycan biosynthesis; Neomycin, kanamycin and gentamicin biosynthesis
